Pathway: Exopolysaccharide biosynthesis - Geoalkalibacter halelectricus
KEGG pathway ghc00543
Organism: Geoalkalibacter halelectricus (Prokaryotes > Bacteria > Thermodesulfobacteriota > Geoalkalibacter)
The steps and any description are KEGG's general ones. This genome's genes are matched to them by orthology.
Class: Metabolism > Glycan biosynthesis and metabolism

Extracellular polysaccharides or exopolysaccharides (EPS) are diverse macromolecules synthesized by microorganisms and secreted into the surrounding environment. Major parts of biofilms for bacterial communities are formed by exopolysaccharides, such as colonic acid, alginate, Psl polysaccharide, poly-N-acetyl-glucosamine and vibrio polysaccharide. Other examples of EPSs include amylovoran and stewartan in plant-pathogenic bacteria, as well as industrially used xanthan.

Genes:
pgaD (L9S41_00160): poly-beta-1,6-N-acetyl-D-glucosamine biosynthesis protein PgaD [K11937]
pgaC (L9S41_00165): poly-beta-1,6-N-acetyl-D-glucosamine synthase [K11936; EC 2.4.1.-]
cysE (L9S41_10280): serine O-acetyltransferase [K00640; EC 2.3.1.30]
L9S41_16520: glycosyltransferase [K25908]
